One subsystem of Lactobacillus parakefiri strain OG2 (Tjmoutinho/Lactobacillus), a genome-scale metabolic model of Lentilactobacillus parakefiri: 4 reactions and 5 genes.
The model file names no subsystems; reactions are grouped by the subsystem or pathway that their identifiers have in BiGG, VMH, KEGG or MetaCyc, so a group may be only a fragment of its pathway.

- H2O + LacCer <-> Galactose + Glucocerebroside in the cytosol. beta-D-Galactosyl-1,4-beta-D-glucosylceramide galactohydrolase (EC 3.2.1.23), encoded by 152332_._4_._peg_._2712.
- H2O + LacCer <-> beta D-Galactose + Glucocerebroside in the cytosol. beta-D-Galactosyl-1,4-beta-D-glucosylceramide galactohydrolase (EC 3.2.1.23), encoded by 152332_._4_._peg_._2712.
- H2O + Sphingomyelin <-> H+ + Ceramide + Phosphocholine in the cytosol. Sphingomyelin cholinephosphohydrolase (EC 3.1.4.12), encoded by 152332_._4_._peg_._1819 or 152332_._4_._peg_._2486 or 152332_._4_._peg_._258.
- Neu5Ac + Cerebroside <-> H2O + GM4 in the cytosol. Acylneuraminyl hydrolase (EC 3.2.1.18), encoded by 152332_._4_._peg_._1118.

Genes: 152332_._4_._peg_._2712, 152332_._4_._peg_._1819, 152332_._4_._peg_._2486, 152332_._4_._peg_._258, 152332_._4_._peg_._1118

Subsystem: Sphingolipid metabolism